# Longevity regulating pathway - multiple species - Xenopus laevis (African clawed frog)
KEGG pathway xla04213
Organism: Xenopus laevis (African clawed frog) (Eukaryotes > Animals > Amphibians > Anura)
The steps and any description are KEGG's general ones. This genome's genes are matched to them by orthology.
Class: Organismal Systems > Aging

Aging is a complex process of accumulation of molecular, cellular, and organ damage, leading to loss of function and increased vulnerability to disease and death. Despite the complexity of aging, recent work has shown that dietary restriction (DR) and genetic down-regulation of nutrient-sensing pathways, namely IIS (insulin/insulin-like growth factor signalling) and TOR (target-of- rapamycin) can substantially increase healthy life span of laboratory model organisms. These nutrient signaling pathways are conserved in various organisms. In worms, flies, and mammals, DR reduces signalling through IIS/TOR pathways, deactivating the PI3K/Akt/TOR intracellular signalling cascade and consequently activating the antiaging FOXO family transcription factor(s). In yeast, the effects of DR on life- span extension are associated with reduced activities of the TOR/Sch9 and Ras/PKA pathways and require the serine-threonine kinase Rim15 and transcription factors Gis1 and Msn2/4. These transcription factors (FOXO, DAF-16, Gis1, and Msn2/4) transactivate genes involved in resistance to oxidative stress, energy metabolism, DNA damage repair, glucose metabolism, autophagy and protection of proteins by chaperones.

Interactions and regulation (reference wiring, genes placed by orthology):
* Key: -> activation, -| inhibition, => induced expression, =| repressed expression, --- binding, -+- dissociation, ..> indirect effect, -/- lost interaction, ... state change.
* ins1p.L/ins.L/ins.S -> insr.S/insr.L
* insr.S/insr.L -> irs2.L group (irs2.L, irs1.S, irs1.L, irs2.S, irs4.S, irs4.L, LOC100498409.L)
* irs2.L group -> pik3cb.L group (pik3cb.L, pik3ca.S, pik3cb.S, pik3ca.L, pik3r2.S, pik3r2.L, pik3r1.S, pik3r1.L, pik3r3.S, pik3r3.L)
* pik3cb.L group -> Phosphatidylinositol-3,4,5-trisphosphate
* Phosphatidylinositol-3,4,5-trisphosphate -> akt1.L group (akt1.L, akt2.L, akt1.S, akt2.S)
* akt1.L group -> adcy1.S group (adcy1.S, adcy1.L, adcy3.L, adcy4.S, adcy4.L, adcy5.L, adcy5.S, adcy6.L, adcy6.S, adcy7.L, adcy8.L, adcy8.S, adcy9.S, adcy9.L, 108718304 [ADCY3])
* akt1.L group -| foxo1.S group (foxo1.S, foxo1.L, foxo3.S, foxo3.L) (phosphorylation)
* akt1.L group -> mtor.L group (mtor.L, akt1s1.S, akt1s1.L, 108700989 [RAPTOR]) (phosphorylation)
* akt1.L group -> prkaa2.L group (prkaa2.L, prkaa2.S, prkaa1.L, prkab2.S, prkab1.L, prkab2.L, prkab1.S, prkag3.S, prkag1.S, prkag2.L, prkag3.L, prkag2.S, prkag1.L, 108715541 [PRKAA]) (indirect effect)
* adcy1.S group -> 3',5'-Cyclic AMP
* 3',5'-Cyclic AMP -> prkaca.S group (prkaca.S, prkaca.L, prkacb.L, prkacb.S, prkacbb)
* prkaca.S group -| foxo1.S group (phosphorylation)
* foxo1.S group => sod2.S/108716665 [SOD2]; cat.3.L group (cat.3.L, cat.2.S, cat.3.S, cat.2.L, cat.L, LOC100494804.L); atg5.L
* prkaa2.L group -| mtor.L group
* mtor.L group -> rps6kb1.S/rps6kb1.L (phosphorylation)
* igf1.S/igf1.L/108712492 [IGF1] -> igf1r.L/igf1r.S
* igf1r.L/igf1r.S -> hras.L group (hras.L, kras.L, krasl.S, kras.S, krasl.L, nras.L)
* hras.L group -> pik3cb.L group
* ins1p.L group (ins1p.L, ins.L, ins.S, igf1.S, igf1.L, 108712492 [IGF1]) -> igf1r.L/igf1r.S
* igf1r.L/igf1r.S -> irs2.L/irs1.S/irs1.L; pik3cb.L group
* irs2.L/irs1.S/irs1.L -> pik3cb.L group
* akt1.L group -| foxo3.S/foxo3.L (phosphorylation)
* akt1.L group -> mtor.L/108700989 [RAPTOR] (phosphorylation)
* foxo3.S/foxo3.L => sod2.S group (sod2.S, sod1.S, sod1.L, 108716665 [SOD2]); hspa1a.S group (hspa1a.S, hspa1a.L, hspa8.L, hspa1l.S, hsp70.L, cryab.L, cryab.S, hspb6.L, 121393044 [HSPA1_6_8])
* mtor.L/108700989 [RAPTOR] -> rps6kb1.S/rps6kb1.L (phosphorylation)
* mtor.L/108700989 [RAPTOR] -| eif4ebp2.L/eif4ebp2.S
* eif4ebp2.L/eif4ebp2.S => sod2.S group; hspa1a.S group
* sirt1.L/sirt1.S -> foxo1.S group
* prkaa2.L group -| mtor.L/108700989 [RAPTOR]
* hdac2.L group (hdac2.L, hdac1.S, hdac1.L, hdac2.S) -| sirt1.L/sirt1.S (indirect effect)
* insr.S/insr.L -> irs2.L/irs1.S/irs1.L; pik3ca.S group (pik3cb.L, pik3ca.S, pik3cb.S, pik3ca.L)
* irs2.L/irs1.S/irs1.L -> pik3ca.S group
* pik3ca.S group -> Phosphatidylinositol-3,4,5-trisphosphate
* rps6kb1.S/rps6kb1.L -| foxa2.L group (foxa2.L, foxa2.S, foxa4.L, foxa4.S)
* foxa2.L group => sod2.S/108716665 [SOD2]; cat.3.L group
* foxo3.S/foxo3.L => sod2.S/108716665 [SOD2]; cat.3.L group
* sirt1.L/sirt1.S -> foxo3.S/foxo3.L

Genes:
* pik3cb.L (108717120): phosphatidylinositol 4,5-bisphosphate 3-kinase catalytic subunit beta isoform [K00922; EC 2.7.1.153]
* pik3ca.S (108718090): phosphatidylinositol 4,5-bisphosphate 3-kinase catalytic subunit alpha isoform [K00922; EC 2.7.1.153]
* pik3cb.S (108718190): phosphatidylinositol 4,5-bisphosphate 3-kinase catalytic subunit beta isoform isoform X1 [K00922; EC 2.7.1.153]
* pik3ca.L (373752): phosphatidylinositol 4,5-bisphosphate 3-kinase catalytic subunit alpha isoform [K00922; EC 2.7.1.153]
* pik3r2.S (108706884): phosphatidylinositol 3-kinase regulatory subunit beta isoform X1 [K02649]
* pik3r2.L (108713027): phosphatidylinositol 3-kinase regulatory subunit beta isoform X1 [K02649]
* pik3r1.S (399202): phosphatidylinositol 3-kinase regulatory subunit alpha [K02649]
* pik3r1.L (443964): phosphoinositide-3-kinase regulatory subunit 1 L homeolog [K02649]
* pik3r3.S (446786): phosphoinositide-3-kinase regulatory subunit 3 S homeolog [K02649]
* pik3r3.L (447594): phosphoinositide-3-kinase regulatory subunit 3 L homeolog [K02649]
* hras.L (399406): Harvey rat sarcoma viral oncogene homolog L homeolog [K02833]
* hspa1a.S (100381020): heat shock protein family A (Hsp70) member 1A S homeolog [K03283]
* hspa1a.L (108696811): heat shock cognate 71 kDa protein-like isoform X1 [K03283]
* 121393044: heat shock 70 kDa protein-like [K03283]
* hspa8.L (379319): heat shock protein family A (Hsp70) member 8 L homeolog [K03283]
* hspa1l.S (379760): heat shock protein family A (Hsp70) member 1 like S homeolog [K03283]
* hsp70.L (398343): heat shock 70 kDa protein [K03283]
* clpb.L (108707588): caseinolytic peptidase B protein homolog [K03695]
* cat.3.L (100125664): uncharacterized protein LOC100125664 [K03781; EC 1.11.1.6]
* LOC100494804.L (108713455): catalase [K03781; EC 1.11.1.6]
* cat.2.S (108715227): catalase [K03781; EC 1.11.1.6]
* cat.3.S (108715253): catalase [K03781; EC 1.11.1.6]
* cat.2.L (380236): catalase, gene 2 L homeolog [K03781; EC 1.11.1.6]
* cat.L (495840): catalase, gene 1 L homeolog [K03781; EC 1.11.1.6]
* prkaca.S (100101276): protein kinase, cAMP-dependent, alpha catalytic subunit S homeolog [K04345; EC 2.7.11.11]
* prkaca.L (108711677): protein kinase, cAMP-dependent, alpha catalytic subunit L homeolog [K04345; EC 2.7.11.11]
* prkacb.L (108714187): cAMP-dependent protein kinase catalytic subunit beta isoform X1 [K04345; EC 2.7.11.11]
* prkacb.S (380388): protein kinase cAMP-activated catalytic subunit beta S homeolog [K04345; EC 2.7.11.11]
* prkacbb (446502): protein kinase, cAMP-dependent, catalytic, beta b [K04345; EC 2.7.11.11]
* akt1.L (108698803): RAC-alpha serine/threonine-protein kinase-like [K04456; EC 2.7.11.1]
* akt2.L (379783): RAC-beta serine/threonine-protein kinase A [K04456; EC 2.7.11.1]
* akt1.S (399170): RAC-alpha serine/threonine-protein kinase [K04456; EC 2.7.11.1]
* akt2.S (432172): RAC-beta serine/threonine-protein kinase B [K04456; EC 2.7.11.1]
* ins1p.L (108696734): insulin [K04526]
* ins.L (378695): insulin-2 precursor [K04526]
* ins.S (378696): insulin-1 precursor [K04526]
* insr.S (100158430): uncharacterized protein LOC100158430 [K04527; EC 2.7.10.1]
* insr.L (398006): insulin receptor precursor [K04527; EC 2.7.10.1]
* 108716665: superoxide dismutase [Mn], mitochondrial [K04564; EC 1.15.1.1]
* sod2.S (444203): superoxide dismutase 2 S homeolog [K04564; EC 1.15.1.1]
* sod1.S (100381040): superoxide dismutase 1 S homeolog [K04565; EC 1.15.1.1]
* sod1.L (108707883): superoxide dismutase [Cu-Zn] B [K04565; EC 1.15.1.1]
* rps6kb1.S (394276): ribosomal protein S6 kinase B1 S homeolog [K04688; EC 2.7.11.1]
* rps6kb1.L (394347): ribosomal protein S6 kinase beta-1 [K04688; EC 2.7.11.1]
* igf1r.L (108711478): insulin-like growth factor 1 receptor isoform X1 [K05087; EC 2.7.10.1]
* igf1r.S (398022): insulin-like growth factor 1 receptor precursor [K05087; EC 2.7.10.1]
* igf1.S (108711020): insulin-like growth factor I-A [K05459]
* 108712492: insulin-like growth factor I-A [K05459]
* igf1.L (378699): insulin-like growth factor 1 (somatomedin C) [K05459]
* hdac2.L (108716821): histone deacetylase 2 [K06067; EC 3.5.1.98]
* hdac1.S (379083): probable histone deacetylase 1-B [K06067; EC 3.5.1.98]
* hdac1.L (397868): probable histone deacetylase 1-A [K06067; EC 3.5.1.98]
* hdac2.S (399252): histone deacetylase 2 S homeolog [K06067; EC 3.5.1.98]
* LOC100498409.L (108708462): insulin receptor substrate 2 [K07187]
* irs2.S (108709741): insulin receptor substrate 2 [K07187]
* irs4.S (399388): insulin receptor substrate 2-A [K07187]
* irs4.L (495836): insulin receptor substrate 2-B [K07187]
* prkaa2.L (108714249): 5'-AMP-activated protein kinase catalytic subunit alpha-2 [K07198; EC 2.7.11.31]
* 108715541: 5'-AMP-activated protein kinase catalytic subunit alpha-2 isoform X1 [K07198; EC 2.7.11.31]
* prkaa2.S (399172): protein kinase, AMP-activated, alpha 2 catalytic subunit S homeolog [K07198; EC 2.7.11.31]
* prkaa1.L (495290): protein kinase, AMP-activated, alpha 1 catalytic subunit L homeolog [K07198; EC 2.7.11.31]
* prkab2.S (108715739): 5'-AMP-activated protein kinase subunit beta-2 [K07199]
* prkab1.L (108715919): 5'-AMP-activated protein kinase subunit beta-1 isoform X1 [K07199]
* prkab2.L (380372): protein kinase, AMP-activated, beta 2 non-catalytic subunit L homeolog [K07199]
* prkab1.S (443998): protein kinase, AMP-activated, beta 1 non-catalytic subunit S homeolog [K07199]
* prkag3.S (100127310): protein kinase, AMP-activated, gamma 3 non-catalytic subunit S homeolog [K07200]
* prkag1.S (108709817): 5'-AMP-activated protein kinase subunit gamma-1 isoform X1 [K07200]
* prkag2.L (108718729): protein kinase, AMP-activated, gamma 2 non-catalytic subunit L homeolog [K07200]
* prkag3.L (380124): protein kinase, AMP-activated, gamma 3 non-catatlytic subunit [K07200]
* prkag2.S (398958): protein kinase, AMP-activated, gamma 2 non-catalytic subunit S homeolog [K07200]
* prkag1.L (444397): protein kinase, AMP-activated, gamma 1 non-catalytic subunit L homeolog [K07200]
* foxo1.S (108709932): forkhead box protein O1-like [K07201]
* foxo1.L (444991): forkhead box protein O1 [K07201]
* mtor.L (108696363): serine/threonine-protein kinase mTOR isoform X1 [K07203; EC 2.7.11.1]
* 108700989: regulatory-associated protein of mTOR isoform X1 [K07204]
* kras.L (100505423): uncharacterized protein LOC100505423 [K07827]
* krasl.S (108697792): GTPase HRas [K07827]
* kras.S (108712520): GTPase KRas isoform X1 [K07827]
* krasl.L (397771): kirsten rat sarcoma viral oncogene homolog L homeolog [K07827]
* nras.L (399446): GTPase NRas [K07828]
* foxa2.L (100127318): forkhead box protein A2-A [K08035]
* foxa2.S (108717763): forkhead box protein A2-B [K08035]
* foxa4.L (394304): forkhead box protein A4-A [K08035]
* foxa4.S (394368): forkhead box protein A4-B [K08035]
* adcy1.S (108705348): adenylate cyclase type 1 isoform X1 [K08041; EC 4.6.1.1]
* adcy1.L (108718988): adenylate cyclase type 1 isoform X2 [K08041; EC 4.6.1.1]
* adcy3.L (108717252): adenylate cyclase type 3 [K08043; EC 4.6.1.1]
* 108718304: adenylate cyclase type 3-like [K08043; EC 4.6.1.1]
* adcy4.S (108707036): adenylate cyclase type 4-like [K08044; EC 4.6.1.1]
* adcy4.L (108715027): adenylate cyclase type 4 [K08044; EC 4.6.1.1]
* adcy5.L (108701255): adenylate cyclase type 5 isoform X2 [K08045; EC 4.6.1.1]
* adcy5.S (108702898): adenylate cyclase type 5 isoform X1 [K08045; EC 4.6.1.1]
* adcy6.L (108708542): adenylate cyclase type 6 isoform X1 [K08046; EC 4.6.1.1]
* adcy6.S (414728): adenylate cyclase type 6 isoform X1 [K08046; EC 4.6.1.1]
* adcy7.L (399055): adenylate cyclase type 7 isoform X1 [K08047; EC 4.6.1.1]
* adcy8.L (108719413): adenylate cyclase type 8 [K08048; EC 4.6.1.1]
* adcy8.S (414729): adenylate cyclase type 8 isoform X1 [K08048; EC 4.6.1.1]
* adcy9.S (108703189): LOW QUALITY PROTEIN: adenylate cyclase type 9-like [K08049; EC 4.6.1.1]
* adcy9.L (378610): adenylate cyclase type 9 [K08049; EC 4.6.1.1]
* atg5.L (443756): autophagy related 5 L homeolog [K08339]
* foxo3.S (108717943): forkhead box protein O3-like isoform X1 [K09408]
* foxo3.L (444992): forkhead box protein O3 [K09408]
* cryab.L (108696488): alpha-crystallin B chain isoform X1 [K09542]
* cryab.S (108697581): LOW QUALITY PROTEIN: alpha-crystallin B chain [K09542]
* hspb6.L (446313): heat shock protein family B (small) member 6 L homeolog [K09542]
* sirt1.L (100036963): sirtuin 1 L homeolog [K11411; EC 2.3.1.286]
* sirt1.S (108697451): NAD-dependent protein deacetylase sirtuin-1 [K11411; EC 2.3.1.286]
* irs2.L (108711802): insulin receptor substrate 1 [K16172]
* irs1.S (108718134): insulin receptor substrate 1 [K16172]
* irs1.L (399299): insulin receptor substrate 1-A [K16172]
* akt1s1.S (431814): AKT1 substrate 1 (proline rich) S homeolog [K16184]
* akt1s1.L (495075): uncharacterized protein LOC495075 [K16184]
* eif4ebp2.L (414476): eukaryotic translation initiation factor 4E binding protein 2 L homeolog [K18644]
* eif4ebp2.S (446314): eukaryotic translation initiation factor 4E binding protein 2 S homeolog [K18644]
